Drug metabolism - cytochrome P450 in unclassified Blautia (metagenomic species pangenome msp_0901)
Subsystem of Gut microbiome atlas model msp_0901, a genome-scale metabolic model of unclassified Blautia (metagenomic species pangenome msp_0901). It holds 3 reactions.
The model file names no subsystems; reactions are grouped by the subsystem or pathway that their identifiers have in BiGG, VMH, KEGG or MetaCyc, so a group may be only a fragment of its pathway.

1. alcophosphamide:NAD+ oxidoreductase, EC 1.1.1.1
   NADH + H+ + Aldophosphamide ⇌ NAD + Alcophosphamide  (cytosol)

2. 2-phenyl-1,3-propanediol monocarbamate:NAD+ oxidoreductase, EC 1.1.1.1
   NADH + H+ + 3-Carbamoyl-2-phenylpropionaldehyde → NAD + 2-Phenyl-1,3-propanediol monocarbamate  (cytosol)

3. 4-hydroxy-5-phenyltetrahydro-1,3-oxazin-2-one:NAD+ oxidoreductase, EC 1.1.1.1
   NADH + H+ + 5-Phenyl-1,3-oxazinane-2,4-dione → NAD + 4-Hydroxy-5-phenyltetrahydro-1,3-oxazin-2-one  (cytosol)